Beta-alanine metabolism in Mobiluncus holmesii ATCC 35242
Subsystem of AGORA2 Mobiluncus holmesii ATCC 35242, a genome-scale metabolic model of Mobiluncus holmesii ATCC 35242, version 2.01. It holds 3 reactions and 1 gene.
Reactions are grouped by the subsystem they have in other AGORA2 strains.

1. Aminobutyraldehyde Dehydrogenase, EC 1.2.1.-, 1.2.1.19, 1.2.1.3
   4-Aminobutanal + H2O + NAD+ → 4-Aminobutanoate + 2 H+ + NADH  (cytoplasm)
   Genes: HMPREF0576_RS02100

2. 4-Aminobutyraldehyde:nad[c]+ oxidoreductase, EC 1.2.1.3
   4-Aminobutanal + H2O + NADP+ ⇌ 4-Aminobutanoate + 2 H+ + NADPH  (cytoplasm)
   Genes: HMPREF0576_RS02100

3. Beta-Aminopropion Aldehyde:NAD+ Oxidoreductase
   beta-Aminopropion aldehyde + H2O + NAD+ → beta-alanine + 2 H+ + NADH  (cytoplasm)
   Genes: HMPREF0576_RS02100